Organism: Vaccinium macrocarpon
Source: MapMan bin assignment (PLAZA 5.0)

Genes assigned to this bin (1):
- vmacro06438

MapMan bin: RNA processing > organelle machinery > RNA modification > C-to-U RNA editing > PPR-type RNA editing factor activities > RNA editing factor (DEK36)
Identifier: 16.11.3.3.4.36
Parent bin: RNA processing > organelle machinery > RNA modification > C-to-U RNA editing > PPR-type RNA editing factor activities
